Protein modification > glycosylation > N-linked glycosylation > dolichol-phosphate-linked oligosaccharide precursor assembly > beta-1,4-mannosyl-transferase (ALG1)
Selaginella moellendorffii, MapMan bin assignment (PLAZA 5.0)

Identifier: 18.1.1.4.3
Parent bin: Protein modification > glycosylation > N-linked glycosylation > dolichol-phosphate-linked oligosaccharide precursor assembly

Genes assigned to this bin (1):
- SMO353G0172
